Organism: Danio rerio

Inferred computationally, by protein orthology, from the curated human pathway; names of forms and residue numbers follow that pathway's proteins.

Steps, following the curated links (steps without a link are placed after those that make their inputs):

Step 1: SGT1 binds HSP90
Reaction: SUGT1 + hsp90ab1 -> SUGT1:HSP90
Takes place in: cytosol
Where:
  SUGT1:HSP90 = complex of SUGT1, hsp90ab1
Evidence (PubMed): 14761955
Leads to: step 2

Step 2: SGT1:HSP90 binds inactive NLRP3
Reaction: A0A386CAB9 + SUGT1:HSP90 -> NLRP3:SUGT1:HSP90
Takes place in: cytosol
Where:
  NLRP3:SUGT1:HSP90 = complex of A0A386CAB9, SUGT1:HSP90
Evidence (PubMed): 17435760, 29712950
Leads to: step 5

Step 3: P2X7 mediates membrane pores that include pannexin-1
Reaction: ATP:P2X7 oligomer + PANX1 heptamer -> ATP:P2X7 oligomer:PANX1 heptamer
Takes place in: plasma membrane
Where:
  ATP:P2X7 oligomer = complex of 3 ATP:P2X7
  ATP:P2X7 = complex of ATP, P2RX7
  PANX1 heptamer = complex of 7 panx1b
  ATP:P2X7 oligomer:PANX1 heptamer = complex of ATP:P2X7 oligomer, PANX1 heptamer
Evidence (PubMed): 17036048, 18596211, 3597398, 15896293, 11707406, 14597722, 17240370, 2182768, 18404507, 450099, 15715654, 15075209
Leads to: step 5

Step 4: P2X7 mediates loss of intracellular K+
Reaction: K+ [cytosol] -> K+ [extracellular region]
Catalysed by: ATP:P2X7 oligomer [plasma membrane], extracellularly ATP-gated monoatomic cation channel activity
Evidence (PubMed): 11157473, 9023774, 18404507
Leads to: step 5

Step 5: NLRP3 activation by small molecules
Reaction: NLRP3:SUGT1:HSP90 + NLRP3 elicitor small molecules -> SUGT1:HSP90 + NLRP3 elicitor small molecules:NLRP3
Takes place in: cytosol
Where:
  NLRP3 elicitor small molecules = any of HUA, SiO2, Asb
  HUA = hyaluronate
  SiO2 = silicon dioxide
  Asb = asbestos
  NLRP3 elicitor small molecules:NLRP3 = complex of A0A386CAB9, NLRP3 elicitor small molecules
Evidence (PubMed): 18604209, 17036048, 19501527, 17132626, 12766759, 19826485, 20303873, 18280002, 17121814, 18604214, 15075209, 11607846

Step 6: PSTPIP1 binds Pyrin
Reaction: Pyrin trimer + PSTPIP1 trimer -> PSTPIP1 trimer:Pyrin trimer
Takes place in: cytosol
Where:
  Pyrin trimer = complex of 3 btr02(1-781)
  PSTPIP1 trimer = complex of 3 pstpip1a
  PSTPIP1 trimer:Pyrin trimer = complex of Pyrin trimer, PSTPIP1 trimer
Evidence (PubMed): 21083527, 14595024, 9857189, 17964261
Leads to: step 7

Step 7: Pyrin binds ASC
Reaction: Pyrin trimer + 3 PYCARD -> Pyrin trimer:ASC
Takes place in: cytosol
Where:
  Pyrin trimer:ASC = complex of Pyrin trimer, 3 PYCARD
Evidence (PubMed): 11498534, 12667444, 12615073, 17964261

Step 8: TXNIP binds reduced thioredoxin
Reaction: txnipa + txna -> Thioredoxin:TXNIP
Takes place in: cytosol
Where:
  Thioredoxin:TXNIP = complex of txnipa, txna
Evidence (PubMed): 10419473, 17603038

Step 9: ROS oxidize thioredoxin
Reaction: ROS + txna -> 2xHC-TXN (txna)
Takes place in: cytosol
Where:
  ROS = reactive oxygen species
  2xHC-TXN (txna): with L-cystine (cross-link) at 32
Evidence (PubMed): 20023662, 17132626, 18403674

Participating genes (10): A0A386CAB9, btr02, hsp90ab1, p2rx7, panx1b, pstpip1a, pycard, sugt1, txna, txnipa

These steps make up the pathway: The NLRP3 inflammasome
Reactome R-DRE-844456

Parent pathway: Inflammasomes

Evidence (PubMed): 16498449, 17036048, 19501527, 12766759, 20303873, 18604214, 15075209, 11607846